GMP biosynthesis in Pan troglodytes

Class: Purine metabolism. Proteins placed by automatic annotation (unreviewed entries).

Sub-pathway: GMP from XMP (L-Gln route)
Step 1 of 1: GMP synthase (glutamine-hydrolyzing) (EC 6.3.5.2). Genes: GMPS (H2QNM5)
  XMP + L-glutamine + ATP + H2O = GMP + L-glutamate + AMP + diphosphate + 2 H(+) [RHEA:11680]
